EMBL GEMs Borrelia coriaceae Co53: Exchange and demand reactions
Organism: Borrelia coriaceae Co53
109 reactions.

Boundary reactions, extracellular space, both ways: H2O; H+; Bicarbonate; L-Leucine; 3-Oxoadipate; 4-Aminobenzoate; 4-Hydroxybenzoate; L-Alanine; Chloride; L-alanine-D-glutamate-meso-2,6-diaminoheptanedioate-D-alanine; Acetaldehyde; Acetate; Choline; N-Acetyl-D-mannosamine; Phosphate; Riboflavin; Ammonium; Adenine; Aminoimidazole-riboside; 2-Oxoglutarate; D-Alanyl-D-alanine; L-Threonine; L-Arginine; Cys-Gly; Maltose; N-Acetyl-D-glucosamine(anhydrous)N-Acetylmuramic acid; D Arabinose; Fe3+; L-Lysine; Ornithine; L-Aspartate; L-Phenylalanine; Potassium; Methanol; Butyrate (n-C4:0); Benzaldehyde; Benzoate; Calcium; Chorismate; N,N'-diacetylchitobiose; Magnesium; Mn2+; Co2+; Zinc; Formate; Oxalate; CMP; CO2; Coenzyme A; Cu2+; O2; L-Glutamate; Cytidine; D-Lactate; Hexadecanoate (n-C16:0); Octadecanoate (n-C18:0); Tetradecanoate (n-C14:0); Ethanolamine; Ethanol; H2; Fe2+; Folate; D-Fructose; Fumarate; Sn-Glycero-3-phosphocholine; Sn-Glycero-3-phosphoethanolamine; Glycerophosphoglycerol; Sn-Glycero-3-phospho-1-inositol; Glycerophosphoserine; Reduced glutathione; D-Glucuronate; Glycerol 3-phosphate; D-Glyceraldehyde; Glycerol; Oxidized glutathione; Hydrogen peroxide; Guanine; Hydrogen sulfide; Protoheme; L-Histidine; Hypoxanthine; Hexanoate (n-C6:0); L-Isoleucine; Myo-Inositol; L-Lactate; D-Mannose; L-Methionine; Undecaprenyl-diphospho-N-acetylmuramoyl-(N-acetylglucosamine)-L-ala-D-glu-meso-2,6-diaminopimeloyl-D-ala-D-ala; Undecaprenyl diphosphate; NMN; Nicotinamide; Nitrite; Nitrate; Uridine; (R)-Pantothenate; L-Prolinylglycine; Pyruvate; Sulfate; L-Tryptophan; L-Tyrosine; L-Valine; Ribitol; Urea; Thiamin; Toluene; Undecaprenyl phosphate; Xanthine.

Boundary reactions, cytosol, leaves the system: 5'-deoxyribose; (2R,4S)-2-methyl-2,3,3,4-tetrahydroxytetrahydrofuran.